LPS lipid A biosynthesis in Brevibacillus nitrificans

Class: Bacterial outer membrane biogenesis. Proteins placed by automatic annotation (unreviewed entries).

Member: glucosamine-1-phosphate N-acetyltransferase (EC 2.3.1.157); UDP-N-acetylglucosamine diphosphorylase (EC 2.7.7.23). Genes: glmU (EDM59_12085, A0A3M8DC86)
  alpha-D-glucosamine 1-phosphate + acetyl-CoA = N-acetyl-alpha-D-glucosamine 1-phosphate + CoA + H(+) [RHEA:13725]
  N-acetyl-alpha-D-glucosamine 1-phosphate + UTP + H(+) = UDP-N-acetyl-alpha-D-glucosamine + diphosphate [RHEA:13509]
